Pathway: creatine metabolic pathway
Species: Sus scrofa
Database: Rat Genome Database Pathway Ontology annotations
Description: Those metabolic reactions involved in the synthesis, utilization and/or degradation of creatine. Officially methyl guanidino-acetic acid formed from arginine and glycine and the methyl group of methionine, creatine supplies energy to muscle cells.
Identifier: PW:0000404
Parent terms: is a energy metabolic pathway; is a metabolic pathway of other amino acids
Evidence codes: ISO sequence orthology

Genes annotated directly (4):
- GATM (glycine amidinotransferase): ISO PMID:8021264
- SLC6A8 (solute carrier family 6 member 8): ISO PMID:12069495
- GAMT (guanidinoacetate N-methyltransferase): ISO PMID:12069495
- CKM (creatine kinase, M-type): ISO PMID:12069495
